XMP biosynthesis via de novo pathway in Idiomarina ramblicola

Class: Purine metabolism. Proteins placed by automatic annotation (unreviewed entries).

Sub-pathway: XMP from IMP
Step 1 of 1: IMP dehydrogenase (EC 1.1.1.205). Genes: guaB (CWI78_04115, A0A432Z1D7)
  IMP + NAD(+) + H2O = XMP + NADH + H(+) [RHEA:11708]
